# Predicted complex ALDH2-ALDH6A1-ALDH8A1
Organism: Homo sapiens
Complex Portal accession: CPX-16731

Components:
1. ALDH2 (Aldehyde dehydrogenase, mitochondrial, UniProt P05091)
2. ALDH6A1 (Methylmalonate-semialdehyde/malonate-semialdehyde dehydrogenase [acylating], mitochondrial, UniProt Q02252)
3. ALDH8A1 (2-aminomuconic semialdehyde dehydrogenase, UniProt Q9H2A2)

hu.MAP: huMAP3_13307.1
Evidence: machine learning method evidence used in automatic assertion (ECO:0008004)